Tetrahydrobiopterin metabolism in Escherichia albertii EC06 170
Subsystem of AGORA2 Escherichia albertii EC06 170, a genome-scale metabolic model of Escherichia albertii EC06 170, version 2.01. It holds 3 reactions and 2 genes.

reaction | equation | compartment | EC | gene rule | PMID
DHPR: 6, 7-Dihydropteridine Reductase | 6,7-dihydrobiopterin + proton + Nicotinamide adenine dinucleotide - reduced -> Nicotinamide adenine dinucleotide + 5,6,7,8-tetrahydrobiopterin | cytosol | 1.5.1.34 | Escherichia_albertii_EC06_170__.RAST.CDS.554 | -
GTPCI: GTP Cyclohydrolase I | GTP + Water -> 7,8-dihydroneopterin 3-triphosphate(4-) + Formate + proton | cytosol | 3.5.4.16 | Escherichia_albertii_EC06_170__.RAST.CDS.2233 | -
r0398: NADPH:6, 7-Dihydropteridine Oxidoreductase Ec:1.5.1.34 | 6,7-dihydrobiopterin + proton + Nicotinamide adenine dinucleotide phosphate - reduced -> Nicotinamide adenine dinucleotide phosphate + 5,6,7,8-tetrahydrobiopterin | cytosol | - | Escherichia_albertii_EC06_170__.RAST.CDS.554 | -

Genes: Escherichia_albertii_EC06_170__.RAST.CDS.554, Escherichia_albertii_EC06_170__.RAST.CDS.2233